5-phospho-alpha-D-ribose 1-diphosphate biosynthesis in Burkholderia diffusa

Class: Metabolic intermediate biosynthesis. Proteins placed by automatic annotation (unreviewed entries).

Sub-pathway: 5-phospho-alpha-D-ribose 1-diphosphate from D-ribose 5-phosphate (route I)
Step 1 of 1: ribose-phosphate diphosphokinase (EC 2.7.6.1). Genes: prs (BDI24065_00244, A0A6P2GZD7)
  D-ribose 5-phosphate + ATP = 5-phospho-alpha-D-ribose 1-diphosphate + AMP + H(+) [RHEA:15609]
